Amino sugar and nucleotide sugar metabolism in Pseudomonas entomophila L48
Subsystem of KBase model GCF_000026105.1, a genome-scale metabolic model of Pseudomonas entomophila L48. It holds 11 reactions and 14 genes.
The model file names no subsystems; reactions are grouped by the subsystem or pathway that their identifiers have in BiGG, VMH, KEGG or MetaCyc, so a group may be only a fragment of its pathway.

1. N-Acetyl-D-glucosamine-6-phosphate amidohydrolase (rxn01484_c0), EC 3.5.1.25
   H2O + N-Acetyl-D-glucosamine 6-phosphate <-> Acetate + D-Glucosamine phosphate  (cytosol)
   Genes: nagA

2. D-glucosamine-6-phosphate aminohydrolase (ketol isomerizing) (rxn00552_c0), EC 3.5.99.6
   H2O + D-Glucosamine phosphate -> NH3 + D-fructose-6-phosphate  (cytosol)
   Genes: PSEEN_RS20280

3. D-Glucosamine 1-phosphate 1,6-phosphomutase (rxn01485_c0), EC 5.4.2.10
   D-Glucosamine1-phosphate <-> D-Glucosamine phosphate  (cytosol)
   Genes: glmM

4. UDP-N-acetylmuramate:NADP+ oxidoreductase (rxn02285_c0), EC 1.1.1.158, 1.3.1.98
   NADP + UDP-MurNAc <-> NADPH + H+ + UDP-N-acetylglucosamine enolpyruvate  (cytosol)
   Genes: murB

5. Phosphoenolpyruvate:UDP-N-acetyl-D-glucosamine 1-carboxyvinyl-transferase (rxn00461_c0), EC 2.5.1.7
   UDP-N-acetylglucosamine + Phosphoenolpyruvate <-> Phosphate + UDP-N-acetylglucosamine enolpyruvate  (cytosol)
   Genes: murA

6. Acetyl-CoA:D-glucosamine-1-phosphate N-acetyltransferase (rxn03638_c0), EC 2.3.1.157
   Acetyl-CoA + D-Glucosamine1-phosphate -> CoA + H+ + N-Acetyl-D-glucosamine1-phosphate  (cytosol)
   Genes: PSEEN_RS22430 and glmU

7. UTP:N-acetyl-alpha-D-glucosamine-1-phosphate uridylyltransferase (rxn00293_c0), EC 2.7.7.23
   UTP + N-Acetyl-D-glucosamine1-phosphate <-> PPi + UDP-N-acetylglucosamine  (cytosol)
   Genes: glmU and PSEEN_RS22430

8. UDP-N-acetyl-D-glucosamine 2-epimerase (rxn00292_c0), EC 3.2.1.183, 5.1.3.14
   H2O + UDP-N-acetylglucosamine -> UDP + N-Acetyl-D-mannosamine  (cytosol)
   Genes: wecB and wecB and PSEEN_RS11515

9. N-acetyl-D-glucosamine 2-epimerase (rxn00897_c0), EC 2.7.1.59, 5.1.3.8
   N-Acetyl-D-glucosamine <-> N-Acetyl-D-mannosamine  (cytosol)
   Genes: PSEEN_RS20435

10. UDP-N-acetyl-D-glucosamine 4-epimerase (rxn00295_c0), EC 5.1.3.2, 5.1.3.7
   UDP-N-acetylglucosamine <-> UDP-N-acetyl-D-galactosamine  (cytosol)
   Genes: PSEEN_RS06985 and galE and PSEEN_RS01160 and PSEEN_RS02685

11. UDP-N-acetyl-D-glucosamine 2-epimerase (rxn00297_c0), EC 5.1.3.14
   UDP-N-acetylglucosamine <-> UDP-N-acetyl-D-mannosamine  (cytosol)
   Genes: wecB and wecB and PSEEN_RS11515